# Riboflavin metabolism - Algirhabdus cladophorae
KEGG pathway acld00740
Organism: Algirhabdus cladophorae (Prokaryotes > Bacteria > Alphaproteobacteria > Algirhabdus)
Genes are placed on KEGG's reference pathway by orthology. The organism may not use every step.
Only part of this genome's gene assignments is listed here.
Class: Metabolism > Metabolism of cofactors and vitamins

[Reactions]
  GTP => 2,5-Diamino-6-(5-phospho-D-ribosylamino)pyrimidin-4(3H)-one. GTP + 4 H2O <=> Formate + 2,5-Diamino-6-(5-phospho-D-ribosylamino)pyrimidin-4(3H)-one + 2 Orthophosphate (R00425, EC 3.5.4.25). Catalysed by GTP cyclohydrolase II: ribA (ACIRQ6_18315); 3,4-dihydroxy 2-butanone 4-phosphate synthase / GTP cyclohydrolase II: ribB (ACIRQ6_11500).
  2,5-Diamino-6-(5-phospho-D-ribosylamino)pyrimidin-4(3H)-one => 5-Amino-6-(5'-phosphoribosylamino)uracil. 2,5-Diamino-6-(5-phospho-D-ribosylamino)pyrimidin-4(3H)-one + H2O <=> 5-Amino-6-(5'-phosphoribosylamino)uracil + Ammonia (R03459, EC 3.5.4.26). Catalysed by diaminohydroxyphosphoribosylaminopyrimidine deaminase / 5-amino-6-(5-phosphoribosylamino)uracil reductase: ribD (ACIRQ6_11525).
  5-Amino-6-(5'-phosphoribosylamino)uracil => 5-Amino-6-(5'-phospho-D-ribitylamino)uracil. 5-Amino-6-(5'-phospho-D-ribitylamino)uracil + NADP+ <=> 5-Amino-6-(5'-phosphoribosylamino)uracil + NADPH + H+ (R03458, EC 1.1.1.193). Catalysed by diaminohydroxyphosphoribosylaminopyrimidine deaminase / 5-amino-6-(5-phosphoribosylamino)uracil reductase: ribD.
  D-Ribulose 5-phosphate => L-3,4-Dihydroxybutan-2-one 4-phosphate. D-Ribulose 5-phosphate <=> L-3,4-Dihydroxybutan-2-one 4-phosphate + Formate (R07281, EC 4.1.99.12). Catalysed by 3,4-dihydroxy 2-butanone 4-phosphate synthase / GTP cyclohydrolase II: ribB.
  Reduced FMN => Dimethylbenzimidazole. Reduced FMN + Oxygen <=> Dimethylbenzimidazole + D-Erythrose 4-phosphate + H2O (R09083, EC 1.13.11.79). Catalysed by 5,6-dimethylbenzimidazole synthase: bluB (ACIRQ6_00310).
